Organism: Homo sapiens
Evidence: text mining, prediction, high-throughput screens or automatic expansion of pathway diagrams; not curated as such by hand

Text-mined or predicted regulation:
Transcription factors without a cited paper, each regulates transcription of [this gene product]: CEBPA, CTCF, FOS, FOXA1, GATA2, GATA3, HNF4A, MITF, STAT1, TFAP2C [PAZAR, DoRothEA confidence D]; RAD21 [ENCODE-proximal]

Target: SHOC1
Identifier: Q5VXU9
Protein name: Protein shortage in chiasmata 1 ortholog